Fructose and mannose metabolism - Waddlia chondrophila
KEGG pathway wch00051
Organism: Waddlia chondrophila (Prokaryotes > Bacteria > Chlamydiota > Waddlia)
The steps and any description are KEGG's general ones. This genome's genes are matched to them by orthology.
Class: Metabolism > Carbohydrate metabolism

GDP-Man biosynthesis, Man => GDP-Man (module M01015, partly present):
1. D-Mannose => D-Mannose 6-phosphate. Reaction R01326. No gene is listed for this step.
2. D-Mannose 6-phosphate <=> D-Mannose 1-phosphate (R01818, EC 5.4.2.8). Catalysed by phosphomannomutase: pgm (wcw_1408).
3. D-Mannose 1-phosphate => GDP-mannose. GTP + D-Mannose 1-phosphate <=> Diphosphate + GDP-mannose (R00885, EC 2.7.7.13). Catalysed by mannose-1-phosphate guanylyltransferase: manC (wcw_0030).

Further reactions:
  D-Fructose 6-phosphate <=> D-Fructose 1,6-bisphosphate. Diphosphate + D-Fructose 6-phosphate <=> Orthophosphate + D-Fructose 1,6-bisphosphate (R00764, EC 2.7.1.90). Catalysed by diphosphate-dependent phosphofructokinase: pfkA (wcw_1081).
  D-Fructose 1,6-bisphosphate <=> D-Glyceraldehyde 3-phosphate. D-Fructose 1,6-bisphosphate <=> Glycerone phosphate + D-Glyceraldehyde 3-phosphate (R01068, EC 4.1.2.13). Catalysed by fructose-bisphosphate aldolase, class I: fbaB (wcw_0650).
  D-Glyceraldehyde 3-phosphate <=> Glycerone phosphate (R01015, EC 5.3.1.1). Catalysed by triosephosphate isomerase (TIM): tpiA (wcw_1155).
  D-Fructose 1-phosphate <=> Glycerone phosphate + D-Glyceraldehyde (R02568, EC 4.1.2.13). Catalysed by fructose-bisphosphate aldolase, class I: fbaB.

Compounds on the reference map, across all species:
D-Fructose 6-phosphate; D-Fructose; GDP-mannose; Glycerone phosphate; D-Glyceraldehyde 3-phosphate; D-Mannose; (S)-Lactate; L-Sorbose; alpha-D-Glucose; D-Mannose 6-phosphate; GDP-L-fucose; D-Fructose 1,6-bisphosphate; Mannitol; (S)-Lactaldehyde; Mannan; L-Rhamnose; D-Glyceraldehyde; D-Mannose 1-phosphate; D-Mannitol 1-phosphate; beta-D-Fructose 2,6-bisphosphate; D-Sorbitol; L-Rhamnulose; GDP-D-mannuronate; L-Fucose; D-Fructose 1-phosphate; Sorbitol 6-phosphate; L-Fuculose 1-phosphate; L-Rhamnulose 1-phosphate; GDP-4-dehydro-6-deoxy-D-mannose; Fructan; D-Allose; L-Fuconate; L-Fuculose; (Alginate)n; L-Rhamnonate; L-Rhamnofuranose; 1,4-beta-D-Mannan; Sorbose 1-phosphate; D-Allose 6-phosphate; GDP-6-deoxy-D-talose; L-Fucose 1-phosphate; L-Rhamnono-1,4-lactone; GDP-6-deoxy-D-mannose; beta-D-Fructose 2-phosphate; 2-Dehydro-3-deoxy-L-fuconate; 2-Dehydro-3-deoxy-L-rhamnonate; (beta-D-Mannuronate)n; Oligouronide with 4-deoxy-alpha-L-erythro-hex-4-enopyranuronosyl group; ADP-mannose; 2-(alpha-D-Mannosyl)-3-phosphoglycerate; 2-O-(alpha-D-Mannosyl)-D-glycerate; L-Fucono-1,5-lactone; D-Allulose 6-phosphate; 2,4-Diketo-3-deoxy-L-fuconate; beta-L-Fucopyranose

Related pathways:
  Glycolysis / Gluconeogenesis; Galactose metabolism; Ascorbate and aldarate metabolism; Amino sugar and nucleotide sugar metabolism; Pyruvate metabolism
